One subsystem of AGORA2 Proteus penneri ATCC 35198, a genome-scale metabolic model of Proteus penneri ATCC 35198, version 2.01: 5 reactions and 7 genes.
Reactions are grouped by the subsystem they have in other AGORA2 strains.

- ATP + H+ + Propionate => Propinol adenylate + Diphosphate in the cytoplasm. Propanoate:CoA ligase (AMP-forming) irreversible, encoded by g.1703.peg.382 or g.1703.peg.28 or g.1703.peg.234.
- Propinol adenylate + CoA <=> AMP + H+ + Propanoyl-CoA in the cytoplasm. Propinol Adenylate:Coa Ligase (AMP-Forming) Ec:6.2.1.17 Ec:6.2.1.1, encoded by g.1703.peg.382 or g.1703.peg.28 or g.1703.peg.234. MetaNetX MNXR5630.
- ATP + D-glycerate => 3-Phospho-D-glycerate + ADP + H+ in the cytoplasm. ATP:(R)-Glycerate 3-Phosphotransferase Ec:2.7.1.31, encoded by g.1703.peg.1503 or g.1703.peg.3533. MetaNetX MNXR2756.
- Isocitrate + NADP+ <=> oxalatosuccinate(3-) + H+ + NADPH in the cytoplasm. Isocitrate:NADP+ Oxidoreductase (Decarboxylating) Ec:1.1.1.42, encoded by g.1703.peg.4727 or g.1703.peg.3688. KEGG R01899; MetaNetX MNXR105340.
- oxalatosuccinate(3-) + H+ => 2-Oxoglutarate + CO2 in the cytoplasm. Oxalosuccinate:NADP+ Oxidoreductase (Decarboxylating) Ec:1.1.1.42, encoded by g.1703.peg.3688 or g.1703.peg.4727. KEGG R00268; MetaNetX MNXR105305.

Subsystem: Unassigned